UDP-alpha-D-xylose biosynthesis in Urbifossiella limnaea

Class: Nucleotide-sugar biosynthesis. Proteins placed by automatic annotation (unreviewed entries).

Other members. Genes: ETAA1_20670 (A0A517XRI5)
